Secondary metabolism > terpenoids > carotenoid biosynthesis > xanthophylls > zeaxanthin epoxidase (ZEP)
Arabidopsis thaliana, MapMan bin assignment (PLAZA 5.0)

Identifier: 9.1.6.2.3
Parent bin: Secondary metabolism > terpenoids > carotenoid biosynthesis > xanthophylls

Genes assigned to this bin (1):
- ABA1 (zeaxanthin epoxidase (ZEP) (ABA1))
